Organism: Flavobacterium dankookense. Proteins placed by automatic annotation (unreviewed entries).

Sub-pathway: (R)-pantoate from 3-methyl-2-oxobutanoate
Step 1 of 2: 3-methyl-2-oxobutanoate hydroxymethyltransferase (EC 2.1.2.11). Genes: panB (BC748_0291, A0A4R6QE76)
  (6R)-5,10-methylene-5,6,7,8-tetrahydrofolate + 3-methyl-2-oxobutanoate + H2O = 2-dehydropantoate + (6S)-5,6,7,8-tetrahydrofolate [RHEA:11824]

Sub-pathway: beta-alanine from L-aspartate
Step 1 of 1: aspartate 1-decarboxylase (EC 4.1.1.11). Genes: panD (BC748_2090, A0A4R6Q9U9)
  L-aspartate + H(+) = beta-alanine + CO2 [RHEA:19497]

Sub-pathway: (R)-pantothenate from (R)-pantoate and beta-alanine
Step 1 of 1: pantoate--beta-alanine ligase (AMP-forming) (EC 6.3.2.1). Genes: panC (BC748_2089, A0A4R6QAB8)
  (R)-pantoate + beta-alanine + ATP = (R)-pantothenate + AMP + diphosphate + H(+) [RHEA:10912]

Pathway: (R)-pantothenate biosynthesis (cofactor biosynthesis) in Flavobacterium dankookense.
